MapMan bin: Cell cycle organisation > organelle division > plastid division > peptidoglycan system > GlcNAc:UDP-N-acetylmuramic acid pentapeptide-PP-undecaprenol formation > enzyme MurG
Species: Solanum lycopersicum
Database: MapMan bin assignment (PLAZA 5.0)
Identifier: 13.6.1.8.3.2
Parent bin: Cell cycle organisation > organelle division > plastid division > peptidoglycan system > GlcNAc:UDP-N-acetylmuramic acid pentapeptide-PP-undecaprenol formation

Genes assigned to this bin (1):
- LOC101252862 (uncharacterized LOC101252862)
